Organism: Megasphaera elsdenii DSM 20460. Proteins placed by automatic annotation (unreviewed entries).

Sub-pathway: dUMP from dCTP
Step 1 of 1: dCTP deaminase (dUMP-forming) (EC 3.5.4.30). Genes: dcd (MELS_1986, G0VLK6)
  dCTP + 2 H2O = dUMP + NH4(+) + diphosphate [RHEA:19205]

Pathway: dUMP biosynthesis (pyrimidine metabolism) in Megasphaera elsdenii DSM 20460.
